A KEGG organism pathway
Organism: Vibrio aestuarianus 08_114_4T3 (Prokaryotes > Bacteria > other Gammaproteobacteria > Vibrionales)
The steps and any description are KEGG's general ones. This genome's genes are matched to them by orthology.
Only part of this genome's gene assignments is listed here.

## Reactions
  N-Carbamoyl-L-aspartate <=> (S)-Dihydroorotate. (S)-Dihydroorotate + H2O <=> N-Carbamoyl-L-aspartate (R01993, EC 3.5.2.3). Catalysed by dihydroorotase: pyrC (MCL31_15045).
  Orotate + 5-Phospho-alpha-D-ribose 1-diphosphate <=> Orotidine 5'-phosphate. Orotidine 5'-phosphate + Diphosphate <=> Orotate + 5-Phospho-alpha-D-ribose 1-diphosphate (R01870, EC 2.4.2.10). Catalysed by orotate phosphoribosyltransferase: pyrE (MCL31_07660).
  UMP => Uridine. UMP + H2O <=> Uridine + Orthophosphate (R00963, EC 3.1.3.5). Catalysed by 5'/3'-nucleotidase: surE (MCL31_04555).
  Uridine => UMP. ATP + Uridine <=> ADP + UMP (R00964, EC 2.7.1.48). Catalysed by uridine kinase: udk (MCL31_02120).
  Uridine => UMP. UTP + Uridine <=> UDP + UMP (R00967). Catalysed by uridine kinase: udk.
  Uridine => UMP. GTP + Uridine <=> GDP + UMP (R00968, EC 2.7.1.48). Catalysed by uridine kinase: udk.
  Uridine => UMP. ITP + Uridine <=> IDP + UMP (R00970). Catalysed by uridine kinase: udk.
  Uridine <=> Uracil. Uridine + Orthophosphate <=> Uracil + alpha-D-Ribose 1-phosphate (R01876, EC 2.4.2.3). Catalysed by uridine phosphorylase: udp (MCL31_02145).
  Uridine => UMP. dGTP + Uridine <=> dGDP + UMP (R01880). Catalysed by uridine kinase: udk.
  Uridine => UMP. dTTP + Uridine <=> dTDP + UMP (R02097). Catalysed by uridine kinase: udk.
  Uridine => UMP. dCTP + Uridine <=> dCDP + UMP (R02327). Catalysed by uridine kinase: udk.
  Uridine => UMP. dUTP + Uridine <=> dUDP + UMP (R02332). Catalysed by uridine kinase: udk.
  dUMP => Deoxyuridine. dUMP + H2O <=> Deoxyuridine + Orthophosphate (R02102, EC 3.1.3.5, 3.1.3.89). Catalysed by 5'/3'-nucleotidase: surE; 5'-deoxynucleotidase: yfbR (MCL31_12035).
  Deoxyuridine <=> Uracil. Deoxyuridine + Orthophosphate <=> Uracil + 2-Deoxy-D-ribose 1-phosphate (R02484, EC 2.4.2.3, 2.4.2.4). Catalysed by uridine phosphorylase: udp; thymidine phosphorylase: deoA (MCL31_10020).
  dTMP => Thymidine. dTMP + H2O <=> Thymidine + Orthophosphate (R01569, EC 3.1.3.5, 3.1.3.89). Catalysed by 5'/3'-nucleotidase: surE; 5'-deoxynucleotidase: yfbR.
  Thymidine <=> Thymine + 2-Deoxy-D-ribose 1-phosphate. Thymidine + Orthophosphate <=> Thymine + 2-Deoxy-D-ribose 1-phosphate (R01570, EC 2.4.2.4). Catalysed by thymidine phosphorylase: deoA.
  dTTP => dTMP. dTTP + H2O <=> dTMP + Diphosphate (R11323, EC 3.6.1.9). Catalysed by nucleoside triphosphate diphosphatase: mazG (MCL31_09490).
  UTP => UMP. UTP + H2O <=> UMP + Diphosphate (R00662, EC 3.6.1.9). Catalysed by nucleoside triphosphate diphosphatase: mazG.
  UTP => dUTP. UTP + Formate <=> dUTP + CO2 + H2O (R11635, EC 1.1.98.6). Catalysed by ribonucleoside-triphosphate reductase (formate): nrdD (MCL31_17510).
  CTP => CMP. CTP + H2O <=> CMP + Diphosphate (R00515, EC 3.6.1.9). Catalysed by nucleoside triphosphate diphosphatase: mazG.
  Cytidine => CMP. ATP + Cytidine <=> ADP + CMP (R00513, EC 2.7.1.48). Catalysed by uridine kinase: udk.
  CMP => Cytidine. CMP + H2O <=> Cytidine + Orthophosphate (R00511, EC 3.1.3.5). Catalysed by 5'/3'-nucleotidase: surE.
  Cytidine => CMP. UTP + Cytidine <=> UDP + CMP (R00516). Catalysed by uridine kinase: udk.
  dCMP => Deoxycytidine. dCMP + H2O <=> Deoxycytidine + Orthophosphate (R01664, EC 3.1.3.5, 3.1.3.89). Catalysed by 5'/3'-nucleotidase: surE; 5'-deoxynucleotidase: yfbR.
  Cytidine => CMP. GTP + Cytidine <=> GDP + CMP (R00517, EC 2.7.1.48). Catalysed by uridine kinase: udk.
  Cytidine => CMP. dATP + Cytidine <=> dADP + CMP (R01548). Catalysed by uridine kinase: udk.
  Cytidine => CMP. dGTP + Cytidine <=> dGDP + CMP (R02091). Catalysed by uridine kinase: udk.
  Cytidine => CMP. dCTP + Cytidine <=> dCDP + CMP (R02371). Catalysed by uridine kinase: udk.
  Cytidine => CMP. dUTP + Cytidine <=> dUDP + CMP (R02372). Catalysed by uridine kinase: udk.
  CTP => dCTP. CTP + Formate <=> dCTP + CO2 + H2O (R11636, EC 1.1.98.6). Catalysed by ribonucleoside-triphosphate reductase (formate): nrdD.
  3'-UMP => Uridine. 3'-UMP + H2O <=> Uridine + Orthophosphate (R01877, EC 3.1.3.6). Catalysed by 5'/3'-nucleotidase: surE.
  3'-CMP => Cytidine. 3'-CMP + H2O <=> Cytidine + Orthophosphate (R02370, EC 3.1.3.6). Catalysed by 5'/3'-nucleotidase: surE.

This pathway is Pyrimidine metabolism - Vibrio aestuarianus 08_114_4T3.
KEGG pathway vaes00240
Class: Metabolism > Nucleotide metabolism
